MapMan bin: Lipid metabolism > glycerolipid biosynthesis > phosphatidylglycerol > phosphatidylglycerophosphate phosphatase (PTPMT)
Species: Actinidia chinensis
Database: MapMan bin assignment (PLAZA 5.0)
Identifier: 5.2.7.4
Parent bin: Lipid metabolism > glycerolipid biosynthesis > phosphatidylglycerol

Genes assigned to this bin (3):
- Actinidia02164
- Actinidia17504
- Actinidia12152
